EMBL GEMs Segetibacter koreensis DSM 18137: Folate biosynthesis
Organism: Segetibacter koreensis DSM 18137
3 reactions and 4 genes.
The model file names no subsystems; reactions are grouped by the subsystem or pathway that their identifiers have in BiGG, VMH, KEGG or MetaCyc, so a group may be only a fragment of its pathway.

- Dihydroneopterin -> Glycolaldehyde + 2 Amino 4 hydroxy 6 hydroxymethyl 7 8 dihydropteridine in the cytosol. Dihydroneopterin aldolase, encoded by WP_018615659.1 or WP_018616476.1.
- 4-Aminobenzoate + 2 Amino 4 hydroxy 6 hydroxymethyl 7 8 dihydropteridine -> Dihydropteroate + H2O in the cytosol. Dihydropteroate synthase, encoded by WP_018614192.1.
- Chorismate + Ammonium -> 4-amino-4-deoxychorismate + H2O in the cytosol. PABB (EC 2.6.1.85), encoded by WP_018613260.1.

Genes: WP_018615659.1, WP_018616476.1, WP_018614192.1, WP_018613260.1